Organism: Tarenaya hassleriana
Source: MapMan bin assignment (PLAZA 5.0)

Genes assigned to this bin (3):
- THA.LOC104799220
- THA.LOC104819888
- THA.LOC104815043

MapMan bin: RNA biosynthesis > RNA polymerase II-dependent transcription > upstream transcription pausing > regulatory protein (BDR)
Identifier: 15.3.7.1
Parent bin: RNA biosynthesis > RNA polymerase II-dependent transcription > upstream transcription pausing
